Organism: Lactuca sativa
Source: MapMan bin assignment (PLAZA 5.0)

Remodeling factor (1):
Lsat_1_v5_gn_2_76200

Methyltransferase (1):
Lsat_1_v5_gn_7_75121

Regulatory cofactor (2):
Lsat_1_v5_gn_3_32341 Lsat_1_v5_gn_3_32700

Chromomethylase (4):
Lsat_1_v5_gn_3_37841, Lsat_1_v5_gn_4_68381, Lsat_1_v5_gn_5_63821, Lsat_1_v5_gn_6_36561

ASI1-AIPP1-EDM2 silencing regulator complex (5):
Lsat_1_v5_gn_2_85780, Lsat_1_v5_gn_5_132781, Lsat_1_v5_gn_5_185161, Lsat_1_v5_gn_6_11320, Lsat_1_v5_gn_9_105420

BRAT1-BRP1 anti-silencing regulator complex (3):
Lsat_1_v5_gn_3_121920, Lsat_1_v5_gn_0_32360, Lsat_1_v5_gn_9_98220

MapMan bin: Chromatin organisation > DNA methylation > RNA-independent DNA methylation
Identifier: 12.5.2
Parent bin: Chromatin organisation > DNA methylation
Child terms with annotated genes: Chromatin organisation > DNA methylation > RNA-independent DNA methylation > chromatin remodeling factor (DDM1) (1); Chromatin organisation > DNA methylation > RNA-independent DNA methylation > DNA methyltransferase (MET) (1); Chromatin organisation > DNA methylation > RNA-independent DNA methylation > regulatory cofactor (ORTH/VIM) (2); Chromatin organisation > DNA methylation > RNA-independent DNA methylation > DNA chromomethylase (CMT) (4); Chromatin organisation > DNA methylation > RNA-independent DNA methylation > ASI1-AIPP1-EDM2 chromatin silencing regulator complex (5); Chromatin organisation > DNA methylation > RNA-independent DNA methylation > BRAT1-BRP1 anti-silencing regulator complex (3)
